A KEGG organism pathway
Organism: Oecophyllibacter saccharovorans (Prokaryotes > Bacteria > Alphaproteobacteria > Oecophyllibacter)
The steps and any description are KEGG's general ones. This genome's genes are matched to them by orthology.
Only part of this genome's gene assignments is listed here.

Genes:
- ligA (E3E11_01035): NAD-dependent DNA ligase LigA [K01972; EC 6.5.1.2]
- E3E11_02730: replicative DNA helicase [K02314; EC 5.6.2.3]
- E3E11_01560: DNA primase [K02316; EC 2.7.7.101]
- polA (E3E11_06765): DNA polymerase I [K02335; EC 2.7.7.7]
- dnaE (E3E11_00635): DNA polymerase III subunit alpha [K02337; EC 2.7.7.7]
- E3E11_00010: DNA polymerase III subunit beta [K02338; EC 2.7.7.7]
- E3E11_01490: DNA polymerase III subunit chi [K02339; EC 2.7.7.7]
- E3E11_01945: DNA polymerase III subunit delta [K02340; EC 2.7.7.7]
- E3E11_00465: DNA polymerase III subunit delta' [K02341; EC 2.7.7.7]
- dnaQ (E3E11_00415): DNA polymerase III subunit epsilon [K02342; EC 2.7.7.7]
- E3E11_02215: 3'-5' exonuclease [K02342; EC 2.7.7.7]
- E3E11_05165: DNA polymerase III subunit gamma/tau [K02343; EC 2.7.7.7]
- ssb (E3E11_03405): single-stranded DNA-binding protein [K03111]
- rnhA (E3E11_01110): ribonuclease HI [K03469; EC 3.1.26.4]
- E3E11_01665: ribonuclease HII [K03470; EC 3.1.26.4]

The pathway described above: DNA replication - Oecophyllibacter saccharovorans
KEGG pathway neh03030
Class: Genetic Information Processing > Replication and repair

A complex network of interacting proteins and enzymes is required for DNA replication. Generally, DNA replication follows a multistep enzymatic pathway. At the DNA replication fork, a DNA helicase (DnaB or MCM complex) precedes the DNA synthetic machinery and unwinds the duplex parental DNA in cooperation with the SSB or RPA. On the leading strand, replication occurs continuously in a 5 to 3 direction, whereas on the lagging strand, DNA replication occurs discontinuously by synthesis and joining of short Okazaki fragments. In prokaryotes, the leading strand replication apparatus consists of a DNA polymerase (pol III core), a sliding clamp (beta), and a clamp loader (gamma delta complex). The DNA primase (DnaG) is needed to form RNA primers. Normally, during replication of the lagging-strand DNA template, an RNA primer is removed either by an RNase H or by the 5 to 3 exonuclease activity of DNA pol I, and the DNA ligase joins the Okazaki fragments. In eukaryotes, three DNA polymerases (alpha, delta, and epsilon) have been identified. DNA primase forms a permanent complex with DNA polymerase alpha. PCNA and RFC function as a clamp and a clamp loader. FEN 1 and RNase H1 remove the RNA from the Okazaki fragments and DNA ligase I joins the DNA.
